EMBL GEMs Dysgonomonas gadei ATCC BAA 286: Lysine biosynthesis
Organism: Dysgonomonas gadei ATCC BAA 286
4 reactions and 3 genes.
The model file names no subsystems; reactions are grouped by the subsystem or pathway that their identifiers have in BiGG, VMH, KEGG or MetaCyc, so a group may be only a fragment of its pathway.

1. Dihydrodipicolinate reductase (NADH) reversible, EC 1.3.1.26
   2,3-Dihydrodipicolinate + H+ + Nicotinamide adenine dinucleotide - reduced ⇌ Nicotinamide adenine dinucleotide + 2,3,4,5-Tetrahydrodipicolinate  (cytosol)
   Genes: WP_006798958.1

2. L-2,3,4,5-tetrahydrodipicolinate N2-acetyltransferase, EC 2.3.1.89
   Acetyl-CoA + H2O + 2,3,4,5-Tetrahydrodipicolinate → Coenzyme A + N-Acetyl-L-2-amino-6-oxopimelate  (cytosol)
   Genes: WP_006798716.1

3. E N-acetyl-L,L-diaminopimelate aminotransferase, EC 2.6.1.-
   L-Glutamate + N-Acetyl-L-2-amino-6-oxopimelate ⇌ 2-Oxoglutarate + N6-Acetyl-LL-2,6-diaminoheptanedioate  (cytosol)
   Genes: WP_006799613.1

4. N-acetyl-L,L-diaminopimelate deacetylase, EC 3.5.1.47
   H2O + N6-Acetyl-LL-2,6-diaminoheptanedioate ⇌ LL-2,6-Diaminoheptanedioate + Acetate  (cytosol)

Genes: WP_006799613.1, WP_006798958.1, WP_006798716.1